Organism: Homo sapiens

Components:
- IL33 (Interleukin-33, UniProt O95760)
- MB (Myoglobin, UniProt P02144)
- USP38 (Ubiquitin carboxyl-terminal hydrolase 38, UniProt Q8NB14)
- GALM (Galactose mutarotase, UniProt Q96C23)
- CFAP263 (Cilia- and flagella-associated protein 263, UniProt Q9H0I3)

hu.MAP: huMAP3_14933.1
Evidence: machine learning method evidence used in automatic assertion (ECO:0008004)

Complex: Predicted complex CFAP263-GALM-IL33-MB and others
Complex Portal accession: CPX-23332